# beta-Alanine metabolism - Aeropyrum pernix
KEGG pathway ape00410
Organism: Aeropyrum pernix (Prokaryotes > Archaea > Thermoproteota > Aeropyrum)
Projected from a reference pathway through KEGG orthologs, so not all of it need apply to this organism.
Class: Metabolism > Metabolism of other amino acids

Reactions
beta-Alanine <=> 3-Oxopropanoate. beta-Alanine + 2-Oxoglutarate <=> 3-Oxopropanoate + L-Glutamate (R00908, EC 2.6.1.19). Catalysed by 4-aminobutyrate aminotransferase: APE_0457.
beta-Alanine => D-4'-Phosphopantothenate. ATP + (R)-4-Phosphopantoate + beta-Alanine <=> AMP + Diphosphate + D-4'-Phosphopantothenate (R09379, EC 6.3.2.36). Catalysed by 4-phosphopantoate---beta-alanine ligase: APE_1937.1.
L-Aspartate => beta-Alanine. L-Aspartate <=> beta-Alanine + CO2 (R00489, EC 4.1.1.11). Catalysed by tyrosine decarboxylase / aspartate 1-decarboxylase: APE_0412.
